# Peptidoglycan biosynthesis - Burkholderia sp. YI23
KEGG pathway byi00550
Organism: Burkholderia sp. YI23 (Prokaryotes > Bacteria > Betaproteobacteria > Burkholderia)
Projected from a reference pathway through KEGG orthologs, so not all of it need apply to this organism.
Class: Metabolism > Glycan biosynthesis and metabolism

[Reactions]
* UDP-N-acetyl-alpha-D-glucosamine => UDP-N-acetyl-3-(1-carboxyvinyl)-D-glucosamine. Phosphoenolpyruvate + UDP-N-acetyl-alpha-D-glucosamine <=> UDP-N-acetyl-3-(1-carboxyvinyl)-D-glucosamine + Orthophosphate (R00660, EC 2.5.1.7). Catalysed by UDP-N-acetylglucosamine 1-carboxyvinyltransferase: BYI23_A023740.
* UDP-N-acetyl-3-(1-carboxyvinyl)-D-glucosamine => UDP-N-acetylmuramate. UDP-N-acetylmuramate + NAD+ <=> UDP-N-acetyl-3-(1-carboxyvinyl)-D-glucosamine + NADH + H+ (R03191, EC 1.3.1.98). Catalysed by UDP-N-acetylmuramate dehydrogenase: BYI23_A021380.
* UDP-N-acetylmuramate => UDP-N-acetylmuramoyl-L-alanine. ATP + UDP-N-acetylmuramate + L-Alanine <=> ADP + Orthophosphate + UDP-N-acetylmuramoyl-L-alanine (R03193, EC 6.3.2.8). Catalysed by UDP-N-acetylmuramate--alanine ligase: BYI23_A022880.
* UDP-N-acetylmuramoyl-L-alanine => UDP-N-acetylmuramoyl-L-alanyl-D-glutamate. ATP + UDP-N-acetylmuramoyl-L-alanine + D-Glutamate <=> ADP + Orthophosphate + UDP-N-acetylmuramoyl-L-alanyl-D-glutamate (R02783, EC 6.3.2.9). Catalysed by UDP-N-acetylmuramoylalanine--D-glutamate ligase: BYI23_A022910.
* UDP-N-acetylmuramoyl-L-alanyl-gamma-D-glutamyl-L-lysine + D-Alanyl-D-alanine => UDPMurNAc(oyl-L-Ala-D-gamma-Glu-L-Lys-D-Ala-D-Ala). ATP + UDP-N-acetylmuramoyl-L-alanyl-gamma-D-glutamyl-L-lysine + D-Alanyl-D-alanine <=> ADP + Orthophosphate + UDPMurNAc(oyl-L-Ala-D-gamma-Glu-L-Lys-D-Ala-D-Ala) (R04573, EC 6.3.2.10). Catalysed by UDP-N-acetylmuramoyl-tripeptide--D-alanyl-D-alanine ligase: BYI23_A022930.
* UDPMurNAc(oyl-L-Ala-D-gamma-Glu-L-Lys-D-Ala-D-Ala) + di-trans,poly-cis-Undecaprenyl phosphate => MurAc(oyl-L-Ala-D-gamma-Glu-L-Lys-D-Ala-D-Ala)-diphospho-undecaprenol. UDPMurNAc(oyl-L-Ala-D-gamma-Glu-L-Lys-D-Ala-D-Ala) + di-trans,poly-cis-Undecaprenyl phosphate <=> UMP + MurAc(oyl-L-Ala-D-gamma-Glu-L-Lys-D-Ala-D-Ala)-diphospho-undecaprenol (R05629, EC 2.7.8.13). Catalysed by phospho-N-acetylmuramoyl-pentapeptide-transferase: BYI23_A022920.
* MurAc(oyl-L-Ala-D-gamma-Glu-L-Lys-D-Ala-D-Ala)-diphospho-undecaprenol => Undecaprenyl-diphospho-N-acetylmuramoyl-(N-acetylglucosamine)-L-alanyl-gamma-D-glutamyl-L-lysyl-D-alanyl-D-alanine. MurAc(oyl-L-Ala-D-gamma-Glu-L-Lys-D-Ala-D-Ala)-diphospho-undecaprenol + UDP-N-acetyl-alpha-D-glucosamine <=> Undecaprenyl-diphospho-N-acetylmuramoyl-(N-acetylglucosamine)-L-alanyl-gamma-D-glutamyl-L-lysyl-D-alanyl-D-alanine + UDP (R05662, EC 2.4.1.227). Catalysed by UDP-N-acetylglucosamine--N-acetylmuramyl-(pentapeptide) pyrophosphoryl-undecaprenol N-acetylglucosamine transferase: BYI23_A022890.
* UDP-N-acetylmuramoyl-L-alanyl-D-glutamate => UDP-N-acetylmuramoyl-L-alanyl-gamma-D-glutamyl-meso-2,6-diaminopimelate. ATP + UDP-N-acetylmuramoyl-L-alanyl-D-glutamate + meso-2,6-Diaminoheptanedioate <=> ADP + Orthophosphate + UDP-N-acetylmuramoyl-L-alanyl-gamma-D-glutamyl-meso-2,6-diaminopimelate (R02788, EC 6.3.2.13). Catalysed by UDP-N-acetylmuramoyl-L-alanyl-D-glutamate--2,6-diaminopimelate ligase: BYI23_A022940.
* UDP-N-acetylmuramoyl-L-alanyl-gamma-D-glutamyl-meso-2,6-diaminopimelate + D-Alanyl-D-alanine => UDP-N-acetylmuramoyl-L-alanyl-D-glutamyl-6-carboxy-L-lysyl-D-alanyl-D-alanine. ATP + UDP-N-acetylmuramoyl-L-alanyl-gamma-D-glutamyl-meso-2,6-diaminopimelate + D-Alanyl-D-alanine <=> ADP + Orthophosphate + UDP-N-acetylmuramoyl-L-alanyl-D-glutamyl-6-carboxy-L-lysyl-D-alanyl-D-alanine (R04617, EC 6.3.2.10). Catalysed by UDP-N-acetylmuramoyl-tripeptide--D-alanyl-D-alanine ligase: BYI23_A022930.
* UDP-N-acetylmuramoyl-L-alanyl-D-glutamyl-6-carboxy-L-lysyl-D-alanyl-D-alanine + di-trans,poly-cis-Undecaprenyl phosphate => Undecaprenyl-diphospho-N-acetylmuramoyl-L-alanyl-D-glutamyl-meso-2,6-diaminopimeloyl-D-alanyl-D-alanine. UDP-N-acetylmuramoyl-L-alanyl-D-glutamyl-6-carboxy-L-lysyl-D-alanyl-D-alanine + di-trans,poly-cis-Undecaprenyl phosphate <=> UMP + Undecaprenyl-diphospho-N-acetylmuramoyl-L-alanyl-D-glutamyl-meso-2,6-diaminopimeloyl-D-alanyl-D-alanine (R05630, EC 2.7.8.13). Catalysed by phospho-N-acetylmuramoyl-pentapeptide-transferase: BYI23_A022920.
* Undecaprenyl-diphospho-N-acetylmuramoyl-L-alanyl-D-glutamyl-meso-2,6-diaminopimeloyl-D-alanyl-D-alanine => Undecaprenyl-diphospho-N-acetylmuramoyl-(N-acetylglucosamine)-L-alanyl-D-glutamyl-meso-2,6-diaminopimeloyl-D-alanyl-D-alanine. Undecaprenyl-diphospho-N-acetylmuramoyl-L-alanyl-D-glutamyl-meso-2,6-diaminopimeloyl-D-alanyl-D-alanine + UDP-N-acetyl-alpha-D-glucosamine <=> Undecaprenyl-diphospho-N-acetylmuramoyl-(N-acetylglucosamine)-L-alanyl-D-glutamyl-meso-2,6-diaminopimeloyl-D-alanyl-D-alanine + UDP (R05032, EC 2.4.1.227). Catalysed by UDP-N-acetylglucosamine--N-acetylmuramyl-(pentapeptide) pyrophosphoryl-undecaprenol N-acetylglucosamine transferase: BYI23_A022890.
* UDP-N-acetyl-3-(1-carboxyvinyl)-D-glucosamine => UDP-N-acetylmuramate. UDP-N-acetylmuramate + NADP+ <=> UDP-N-acetyl-3-(1-carboxyvinyl)-D-glucosamine + NADPH + H+ (R03192, EC 1.3.1.98). Catalysed by UDP-N-acetylmuramate dehydrogenase: BYI23_A021380.
* D-Alanine <=> D-Alanyl-D-alanine. ATP + 2 D-Alanine <=> ADP + Orthophosphate + D-Alanyl-D-alanine (R01150, EC 6.3.2.4). Catalysed by D-alanine-D-alanine ligase: BYI23_A022870.
* trans,trans-Farnesyl diphosphate => di-trans,poly-cis-Undecaprenyl diphosphate. trans,trans-Farnesyl diphosphate + 8 Isopentenyl diphosphate <=> di-trans,poly-cis-Undecaprenyl diphosphate + 8 Diphosphate (R06447, EC 2.5.1.31). Catalysed by undecaprenyl diphosphate synthase: BYI23_A010630.
* di-trans,poly-cis-Undecaprenyl diphosphate => di-trans,poly-cis-Undecaprenyl phosphate. di-trans,poly-cis-Undecaprenyl diphosphate + H2O <=> di-trans,poly-cis-Undecaprenyl phosphate + Orthophosphate (R05627, EC 3.6.1.27). Catalysed by undecaprenyl-diphosphatase: BYI23_A018430, BYI23_A006960.

[Other genes on the map]
* BYI23_A022330: monofunctional biosynthetic peptidoglycan transglycosylase [K03814; EC 2.4.99.28]
* BYI23_A011210: penicillin-binding protein [K05366; EC 2.4.99.28, 3.4.16.4]
* BYI23_C011100: peptidoglycan glycosyltransferase [K05366; EC 2.4.99.28, 3.4.16.4]
* BYI23_A024080: penicillin-binding protein [K05366; EC 2.4.99.28, 3.4.16.4]
* BYI23_A015750: penicillin-binding protein 1C [K05367; EC 2.4.99.28]
* BYI23_A000350: penicillin-binding protein 2 [K05515; EC 3.4.16.4]
* BYI23_B007320: penicillin-binding protein [K03587; EC 3.4.16.4]
* BYI23_A022950: Peptidoglycan glycosyltransferase [K03587; EC 3.4.16.4]
* BYI23_A001600: Serine-type D-Ala-D-Ala carboxypeptidase [K07258; EC 3.4.16.4]
* BYI23_A004760: D-alanyl-D-alanine carboxypeptidase/D-alanyl-D-alanine-endopeptidase [K07259; EC 3.4.16.4, 3.4.21.-]
